A KEGG organism pathway
Organism: Rhodospirillum rubrum ATCC 11170 (Prokaryotes > Bacteria > Alphaproteobacteria > Rhodospirillum)
Derived from the reference map by orthology, which does not show that the pathway is active here.

## Reaction sequence 1
Step 1: Propanoyl-CoA => (S)-Methylmalonyl-CoA. ATP + Propanoyl-CoA + HCO3- <=> ADP + Orthophosphate + (S)-Methylmalonyl-CoA (R01859, EC 6.4.1.3). Catalysed by propionyl-CoA carboxylase alpha subunit: Rru_A0052; propionyl-CoA carboxylase beta subunit: Rru_A0053.
Step 2: (S)-Methylmalonyl-CoA => (R)-Methylmalonyl-CoA. (R)-Methylmalonyl-CoA <=> (S)-Methylmalonyl-CoA (R02765, EC 5.1.99.1). Catalysed by methylmalonyl-CoA/ethylmalonyl-CoA epimerase: Rru_A1572.
Step 3: (R)-Methylmalonyl-CoA <=> Succinyl-CoA (R00833, EC 5.4.99.2). Catalysed by methylmalonyl-CoA mutase: Rru_A2479, Rru_A2480.

## Reaction sequence 2 (genes listed for only part of it)
Step 1: Acetyl-CoA => Acetoacetyl-CoA. 2 Acetyl-CoA <=> CoA + Acetoacetyl-CoA (R00238, EC 2.3.1.9). Catalysed by acetyl-CoA C-acetyltransferase: Rru_A0274, Rru_A1380, Rru_A1469, Rru_A1946, Rru_A3387.
Step 2: Acetoacetyl-CoA => (R)-3-Hydroxybutanoyl-CoA. (R)-3-Hydroxybutanoyl-CoA + NADP+ <=> Acetoacetyl-CoA + NADPH + H+ (R01977, EC 1.1.1.36). Catalysed by acetoacetyl-CoA reductase: Rru_A0273.
Step 3: (R)-3-Hydroxybutanoyl-CoA => Crotonoyl-CoA. (R)-3-Hydroxybutanoyl-CoA <=> Crotonoyl-CoA + H2O (R03027, EC 4.2.1.55). Catalysed by 3-hydroxybutyryl-CoA dehydratase: Rru_A2964.
Step 4: Crotonoyl-CoA => (2S)-Ethylmalonyl-CoA. (2S)-Ethylmalonyl-CoA + NADP+ <=> Crotonoyl-CoA + CO2 + NADPH + H+ (R09291, EC 1.3.1.85). Catalysed by crotonyl-CoA carboxylase/reductase: Rru_A3063.
Step 5: (2S)-Ethylmalonyl-CoA <=> (2R)-Ethylmalonyl-CoA (R09979, EC 5.1.99.1). Catalysed by methylmalonyl-CoA/ethylmalonyl-CoA epimerase: Rru_A1572.
Step 6: (2R)-Ethylmalonyl-CoA <=> (2S)-Methylsuccinyl-CoA (R09292, EC 5.4.99.63). Catalysed by ethylmalonyl-CoA mutase: Rru_A3062.
Step 7: (2S)-Methylsuccinyl-CoA => 2-Methylfumaryl-CoA. (2S)-Methylsuccinyl-CoA + Electron-transferring flavoprotein <=> 2-Methylfumaryl-CoA + Reduced electron-transferring flavoprotein (R09293, EC 1.3.8.12). Catalysed by (2S)-methylsuccinyl-CoA dehydrogenase: Rru_A3064.
Step 8: 2-Methylfumaryl-CoA => L-erythro-3-Methylmalyl-CoA. L-erythro-3-Methylmalyl-CoA <=> 2-Methylfumaryl-CoA + H2O (R05076, EC 4.2.1.148). Catalysed by 2-methylfumaryl-CoA hydratase: Rru_A1201.
Step 9: L-erythro-3-Methylmalyl-CoA => Propanoyl-CoA + Glyoxylate. Propanoyl-CoA + Glyoxylate <=> L-erythro-3-Methylmalyl-CoA (R00934, EC 4.1.3.24). Catalysed by malyl-CoA/(S)-citramalyl-CoA lyase: Rru_A0217.
Step 10: Glyoxylate <=> L-Malyl-CoA. L-Malyl-CoA <=> Acetyl-CoA + Glyoxylate (R00473, EC 4.1.3.24). Catalysed by malyl-CoA/(S)-citramalyl-CoA lyase: Rru_A0217.
Step 11: L-Malyl-CoA => (S)-Malate. Reaction R10612. No gene is listed for this step.
Step 12: From the product of step 9: Propanoyl-CoA => (S)-Methylmalonyl-CoA. Reaction R01859 (Rru_A0052, Rru_A0053), as in step 1 of reaction sequence 1.
Step 13: (S)-Methylmalonyl-CoA => (R)-Methylmalonyl-CoA. Reaction R02765 (Rru_A1572), as in step 2 of reaction sequence 1.
Step 14: (R)-Methylmalonyl-CoA => Succinyl-CoA. Reaction R00833 (Rru_A2479, Rru_A2480), as in step 3 of reaction sequence 1.

## Reaction sequence 3 (genes listed for only part of it)
Step 1: Acetyl-CoA + Oxaloacetate <=> Citrate. Citrate + CoA <=> Acetyl-CoA + H2O + Oxaloacetate (R00351, EC 2.3.3.1, 2.3.3.5). Catalysed by citrate synthase: Rru_A1600; 2-methylcitrate synthase: Rru_A2319.
Step 2: Citrate <=> cis-Aconitate. Citrate <=> cis-Aconitate + H2O (R01325, EC 4.2.1.3). Catalysed by aconitate hydratase A / 2-methylisocitrate dehydratase: Rru_A3511.
Step 3: cis-Aconitate <=> Isocitrate. Isocitrate <=> cis-Aconitate + H2O (R01900, EC 4.2.1.3). Catalysed by aconitate hydratase A / 2-methylisocitrate dehydratase: Rru_A3511.
Step 4: Isocitrate => Glyoxylate. Reaction R00479. No gene is listed for this step.
Step 5: Acetyl-CoA + Glyoxylate => (S)-Malate. Reaction R00473 (Rru_A0217), as in step 10 of reaction sequence 2. Then: L-Malyl-CoA + H2O <=> (S)-Malate + CoA (R10612). No gene is listed for this reaction.
Step 6: (S)-Malate <=> Oxaloacetate. (S)-Malate + NAD+ <=> Oxaloacetate + NADH + H+ (R00342, EC 1.1.1.37). Catalysed by malate dehydrogenase: Rru_A1210.

## Further reactions
- D-Ribulose 1,5-bisphosphate => 2-Phosphoglycolate + 3-Phospho-D-glycerate. D-Ribulose 1,5-bisphosphate + Oxygen <=> 3-Phospho-D-glycerate + 2-Phosphoglycolate (R03140, EC 4.1.1.39). Catalysed by ribulose-bisphosphate carboxylase large chain: Rru_A2400.
- 2-Phosphoglycolate => Glycolate. 2-Phosphoglycolate + H2O <=> Glycolate + Orthophosphate (R01334, EC 3.1.3.18). Catalysed by phosphoglycolate phosphatase: Rru_A1683, Rru_A1956, Rru_A2658, Rru_A3031.
- Hydrogen peroxide => Oxygen. 2 Hydrogen peroxide <=> Oxygen + 2 H2O (R00009, EC 1.11.1.6). Catalysed by catalase: Rru_A1356, Rru_A2489.
- Glycine => L-Serine. 5,10-Methylenetetrahydrofolate + Glycine + H2O <=> Tetrahydrofolate + L-Serine (R00945, EC 2.1.2.1). Catalysed by glycine hydroxymethyltransferase: Rru_A1142, Rru_A1827.
- Hydroxypyruvate => D-Glycerate. D-Glycerate + NAD+ <=> Hydroxypyruvate + NADH + H+ (R01388, EC 1.1.1.26, 1.1.1.81). Catalysed by glyoxylate reductase: Rru_A3790; glyoxylate/hydroxypyruvate reductase: Rru_A2002.
- Hydroxypyruvate => D-Glycerate. D-Glycerate + NADP+ <=> Hydroxypyruvate + NADPH + H+ (R01392, EC 1.1.1.79, 1.1.1.81). Catalysed by glyoxylate/hydroxypyruvate reductase: Rru_A2002.
- Glycine => Ammonia. Glycine + Tetrahydrofolate + NAD+ <=> 5,10-Methylenetetrahydrofolate + Ammonia + CO2 + NADH + H+ (R01221, EC 1.4.1.27). Catalysed by glycine cleavage system P protein (glycine dehydrogenase) subunit 1: Rru_A3049; glycine cleavage system P protein (glycine dehydrogenase) subunit 2: Rru_A3048; dihydrolipoyl dehydrogenase: Rru_A1215, Rru_A1878; glycine cleavage system T protein (aminomethyltransferase): Rru_A3051; glycine cleavage system H protein: Rru_A3050.
- Glycolate <=> Glyoxylate. Glycolate + NADP+ <=> Glyoxylate + NADPH + H+ (R00465, EC 1.1.1.79). Catalysed by glyoxylate/hydroxypyruvate reductase: Rru_A2002.
- Glycolate <=> Glyoxylate. Glycolate + NAD+ <=> Glyoxylate + NADH + H+ (R00717, EC 1.1.1.26). Catalysed by glyoxylate reductase: Rru_A3790.
- L-Glutamate => L-Glutamine. ATP + L-Glutamate + Ammonia <=> ADP + Orthophosphate + L-Glutamine (R00253, EC 6.3.1.2). Catalysed by glutamine synthetase: Rru_A1252, Rru_A1253, Rru_A2079, Rru_A2086.
- D-Glycerate => 2-Phospho-D-glycerate. D-Glycerate + ATP <=> 2-Phospho-D-glycerate + ADP (R08572, EC 2.7.1.165). Catalysed by glycerate 2-kinase: Rru_A2464.
- Acetate => Acetyl-CoA. ATP + Acetate + CoA <=> AMP + Diphosphate + Acetyl-CoA (R00235, EC 6.2.1.1). Catalysed by acetyl-CoA synthetase: Rru_A3575.
- N-Formylderivatives => Formate. N-Formyl-L-glutamate + H2O <=> Formate + L-Glutamate (R00525, EC 3.5.1.68). Catalysed by N-formylglutamate deformylase: Rru_A1300.
- N-Formylderivatives => Formate. 10-Formyltetrahydrofolate + H2O <=> Formate + Tetrahydrofolate (R00944, EC 3.5.1.10). Catalysed by formyltetrahydrofolate deformylase: Rru_A0556.

The pathway described above: Glyoxylate and dicarboxylate metabolism - Rhodospirillum rubrum ATCC 11170
KEGG pathway rru00630
Class: Metabolism > Carbohydrate metabolism

## Modules complete in this genome
- Propanoyl-CoA metabolism, propanoyl-CoA => succinyl-CoA (M00741)
- Glycine cleavage system (M00621)
